Organism: Compostimonas suwonensis. Proteins placed by automatic annotation (unreviewed entries).

Sub-pathway: FMN from riboflavin (ATP route)
Step 1 of 1: riboflavin kinase (EC 2.7.1.26); FAD synthase (EC 2.7.7.2). Genes: CLV54_2457 (A0A2M9BUC4)
  riboflavin + ATP = FMN + ADP + H(+) [RHEA:14357]
  FMN + ATP + H(+) = FAD + diphosphate [RHEA:17237]

Pathway: FMN biosynthesis (cofactor biosynthesis) in Compostimonas suwonensis.
